PlantSEED subsystem: Glutamine, glutamate, aspartate, asparagine metabolism

Organism: Oryza glaberrima. PlantSEED functional roles with their genes and reactions; genes were assigned by protein similarity to curated Arabidopsis enzymes.

Pyruvate,phosphate dikinase (EC 2.7.9.1)
  genes: LOC127768744 (ORGLA03G0208500), ORGLA05G0139100
  ATP + Phosphate + Pyruvate <=> PPi + AMP + Phosphoenolpyruvate + H+
Phosphoenolpyruvate carboxylase (EC 4.1.1.31)
  genes: LOC127762280 (ORGLA01G0006700), ORGLA08G0109200, LOC127784473 (ORGLA09G0037200)
  Phosphoenolpyruvate + H2CO3 => Phosphate + Oxaloacetate
Citrate synthase (si) (EC 2.3.3.1)
  genes: LOC127762327 (ORGLA02G0066900), LOC127763277 (ORGLA02G0088000), ORGLA11G0136200
  CoA + H+ + Citrate <=> H2O + Acetyl-CoA + Oxaloacetate
Aspartate aminotransferase (EC 2.6.1.1)
  genes: ORGLA01G0257600, ORGLA01G0326500, LOC127762344 (ORGLA02G0090000), LOC127763884 (ORGLA02G0312600), ORGLA06G0149200
  2-Oxoglutarate + L-Tyrosine <=> L-Glutamate + p-hydroxyphenylpyruvate
  2-Oxoglutarate + L-Phenylalanine <=> L-Glutamate + Phenylpyruvate
  2-Oxoglutarate + L-Aspartate <=> L-Glutamate + Oxaloacetate
Glutamate synthase [NADH] (EC 1.4.1.14)
  genes: LOC127761687 (ORGLA01G0218600), ORGLA05G0217700
  NAD + 2 L-Glutamate <=> NADH + 2-Oxoglutarate + L-Glutamine + H+
Asparagine synthetase [glutamine-hydrolyzing] (EC 6.3.5.4)
  genes: ORGLA06G0095600
  H2O + ATP + L-Aspartate + L-Glutamine <=> PPi + AMP + L-Glutamate + H+ + L-Asparagine
NADP-specific glutamate dehydrogenase (EC 1.4.1.4)
  genes: LOC127774416 (ORGLA01G0159900)
  H2O + NADP + L-Glutamate <=> NADPH + NH3 + 2-Oxoglutarate + H+
Ornithine aminotransferase (EC 2.6.1.13)
  genes: ORGLA03G0254900
  2-Oxoglutarate + Ornithine <=> L-Glutamate + L-Glutamate5-semialdehyde
Glutamine synthetase type II, eukaryotic (EC 6.3.1.2)
  genes: LOC127762232 (ORGLA02G0271200), ORGLA03G0086500, LOC127766941 (ORGLA03G0294000), LOC127770096 (ORGLA04G0244300)
  ATP + NH3 + L-Glutamate <=> ADP + Phosphate + L-Glutamine + H+
Arginase (EC 3.5.3.1)
  genes: ORGLA04G0003200
  H2O + L-Arginine => Ornithine + Urea
Aconitate hydratase (EC 4.2.1.3)
  genes: LOC127766855 (ORGLA03G0027100), LOC127782816 (ORGLA08G0045200), ORGLA12G0183800
  D-threo-Isocitric acid <=> H2O + cis-Aconitate
  Citrate <=> H2O + cis-Aconitate
L-3-cyanoalanine synthase (EC 4.4.1.9)
  genes: ORGLA04G0017100
  L-Cysteine + HCN => H+ + H2S + L-3-Cyanoalanine
Isocitrate dehydrogenase [NADP] (EC 1.1.1.42)
  genes: LOC127772420 (ORGLA01G0084500), LOC127770413 (ORGLA04G0153200)
  NADP + D-threo-Isocitric acid <=> NADPH + CO2 + 2-Oxoglutarate
Ferredoxin-dependent glutamate synthase (EC 1.4.7.1)
  genes: ORGLA07G0193900
  2 L-Glutamate + 2 Oxidized-ferredoxins <=> 2-Oxoglutarate + L-Glutamine + 2 H+ + 2 Reduced-ferredoxins

Class: Amino acids

MetaCyc pathways covered: L-arginine degradation I (arginase pathway); L-asparagine biosynthesis I; L-aspartate biosynthesis; cyanide detoxification I; L-glutamate biosynthesis IV; L-glutamate biosynthesis III; L-glutamate biosynthesis V; L-glutamine biosynthesis III